Organism: Caballeronia pedi. Proteins placed by automatic annotation (unreviewed entries).

Sub-pathway: L-glutamate from L-proline
Step 2 of 2: L-glutamate gamma-semialdehyde dehydrogenase (EC 1.2.1.88); proline dehydrogenase (EC 1.5.5.2). Genes: AWB80_01521 (A0A157ZZ21)
  L-glutamate 5-semialdehyde + NAD(+) + H2O = L-glutamate + NADH + 2 H(+) [RHEA:30235]
  L-proline + a quinone = (S)-1-pyrroline-5-carboxylate + a quinol + H(+) [RHEA:23784]

Pathway: L-proline degradation into L-glutamate (amino-acid degradation) in Caballeronia pedi.
